Protein lipoylation via endogenous pathway in Streptomyces dioscori

Class: Protein modification. Proteins placed by automatic annotation (unreviewed entries).

Sub-pathway: protein N(6)-(lipoyl)lysine from octanoyl-[acyl-carrier-protein]
Step 1 of 2: lipoyl(octanoyl) transferase (EC 2.3.1.181). Genes: lipB (C6Y14_20845, A0A2P8Q4S8)
  octanoyl-[ACP] + L-lysyl-[protein] = N(6)-octanoyl-L-lysyl-[protein] + holo-[ACP] + H(+) [RHEA:17665]
Step 2 of 2: lipoyl synthase (EC 2.8.1.8). Genes: lipA (C6Y14_20850, A0A2P8Q4S0)
  [[Fe-S] cluster scaffold protein carrying a second [4Fe-4S](2+) cluster] + N(6)-octanoyl-L-lysyl-[protein] + 2 oxidized [2Fe-2S]-[ferredoxin] + 2 S-adenosyl-L-methionine + 4 H(+) = [[Fe-S] cluster scaffold protein] + N(6)-[(R)-dihydrolipoyl]-L-lysyl-[protein] + 4 Fe(3+) + 2 hydrogen sulfide + 2 5'-deoxyadenosine + 2 L-methionine + 2 reduced [2Fe-2S]-[ferredoxin] [RHEA:16585]
